Organism: Oryza barthii
Source: PlantRegMap
Method: promoter scan with the factor's binding motif, no further support

Genes with the motif in their promoter (378):
OBART09G03810, OBART04G24530, OBART01G24960, OBART03G01760, OBART12G14340, OBART10G18080, OBART04G22680, OBART04G09250, OBART01G32240, OBART04G00300, OBART06G04130, OBART05G14190, OBART07G20890, OBART06G18890, OBART06G23470, OBART01G44220, OBART12G05810, OBART06G23510, OBART05G13860, OBART03G11390, OBART07G10030, MLO, OBART01G36500, OBART01G32470, OBART03G22940,
OBART04G03310, OBART05G10440, OBART05G04330, OBART01G07920, OBART02G22030, OBART05G07350, OBART01G30110, OBART03G11930, OBART11G02310, OBART05G22430, OBART11G18410, OBART07G18010, OBART09G19110, OBART11G08100, OBART09G07740, OBART01G30950, OBART03G12350, OBART05G07210, OBART07G20810, OBART02G06050, OBART04G22240, OBART05G02470, OBART03G22750, OBART05G02600, OBART05G16170,
OBART08G09220, OBART08G20250, OBART11G02900, OBART03G36110, OBART04G19510, OBART06G09760, OBART04G02060, OBART09G20450, OBART11G05760, EPlOBAG00000002176, OBART12G03720, OBART12G06700, OBART06G07730, OBART10G08050, OBART02G36550, OBART05G12030, OBART01G28800, OBART03G07830, OBART07G04120, OBART12G03340, OBART09G10000, OBART10G03420, OBART08G11770, OBART06G26590, EPlOBAG00000000394,
OBART04G10370, OBART04G18230, EPlOBAG00000001368, OBART09G09550, OBART05G08610, OBART09G15420, OBART06G14630, OBART04G24360, OBART01G22640, OBART12G02680, OBART03G21450, OBART04G30850, OBART04G02420, OBART06G03310, OBART04G00070, OBART01G22490, OBART05G17010, OBART09G12550, OBART02G37740, OBART07G11080, OBART06G07900, OBART11G09100, OBART02G09180, OBART06G24200, OBART03G20990,
OBART01G44120, OBART02G34910, OBART03G12640, OBART07G02170, OBART04G08360, OBART02G30610, OBART06G15790, OBART01G08690, OBART11G11630, OBART07G23220, OBART03G40370, OBART07G22570, OBART05G26530, OBART05G27560, OBART01G39760, OBART07G15870, OBART10G11540, OBART07G02130, OBART06G14190, OBART07G23600, OBART03G09490, OBART01G02840, OBART07G09420, OBART04G27630, OBART10G02070,
EPlOBAG00000002366, OBART01G02770, OBART04G22250, OBART07G18250, OBART07G09210, OBART05G20730, OBART10G06980, OBART06G27470, OBART09G00920, OBART03G35620, OBART02G36540, OBART06G04380, OBART06G05190, OBART08G07300, OBART08G04480, OBART12G11820, OBART08G17890, OBART12G04220, OBART08G20020, EPlOBAG00000001503, OBART06G19870, OBART03G34580, OBART08G08250, EPlOBAG00000000932, OBART09G06850,
OBART02G17680, OBART12G11840, OBART04G11280, OBART01G21620, OBART01G28750, OBART11G14550, OBART04G05730, OBART06G20160, OBART06G23250, OBART09G16260, OBART10G14130, OBART01G33990, OBART06G13660, OBART08G11350, OBART04G17290, OBART02G01460, OBART01G03570, OBART08G19190, OBART03G12560, OBART03G29650, OBART03G02710, OBART02G21990, OBART07G16530, EPlOBAG00000000746, OBART08G01050,
OBART06G01100, OBART03G11090, EPlOBAG00000002254, OBART05G03160, OBART07G22530, OBART12G03550, OBART04G21670, OBART02G01400, OBART02G06600, OBART05G27330, OBART01G41390, OBART06G17060, OBART04G10320, OBART03G08180, OBART12G19810, OBART01G28780, EPlOBAG00000000747, OBART06G01810, OBART07G25590, OBART03G11250, OBART07G03330, OBART10G02660, OBART06G21500, OBART01G35570, OBART12G12820,
OBART05G20480, OBART03G01530, OBART03G30960, OBART04G07100, OBART07G15830, OBART09G02030, OBART01G02530, OBART03G04210, OBART08G03030, OBART10G01270, OBART01G22480, OBART03G33680, OBART10G08200, OBART02G12560, OBART11G10500, OBART01G10990, OBART06G24170, OBART08G17930, OBART03G05640, OBART01G02700, OBART01G36590, EPlOBAG00000000751, OBART05G26830, OBART11G20740, OBART03G17250,
OBART01G21910, OBART09G12650, OBART02G18940, EPlOBAG00000002623, OBART01G11070, OBART12G19600, OBART08G08020, OBART04G02820, EPlOBAG00000002407, OBART01G00560, OBART07G24980, OBART01G29650, OBART01G38500, OBART01G10700, OBART07G00350, OBART06G07800, OBART01G26740, OBART10G16040, OBART06G19140, OBART04G24870, OBART05G09260, OBART12G17540, OBART11G03920, OBART08G19260, OBART01G45600,
OBART07G23000, OBART12G16120, OBART09G18220, OBART10G05890, OBART08G17010, OBART02G31640, OBART03G17540, OBART05G03360, OBART02G10010, OBART05G20720, OBART06G02480, EPlOBAG00000002559, OBART02G00640, OBART01G32200, OBART08G20110, OBART06G24010, OBART03G13510, OBART03G26570, OBART05G01950, OBART03G16040, OBART01G22850, OBART10G15740, OBART04G04810, OBART06G16810, OBART12G15650,
OBART07G15030, OBART12G18190, OBART02G25280, OBART04G06080, OBART01G29480, OBART01G29450, OBART09G01250, OBART06G10850, OBART02G31960, OBART06G10840, OBART02G34340, OBART09G13810, OBART10G10050, OBART01G21850, OBART03G24920, OBART10G06790, OBART05G26590, OBART08G14370, EPlOBAG00000000030, OBART05G06870, EPlOBAG00000000077, OBART02G13210, OBART12G05260, OBART04G21770, OBART05G10930,
OBART07G01780, EPlOBAG00000000749, OBART07G16480, OBART02G01960, OBART01G38240, OBART03G07070, OBART04G18100, OBART01G40270, OBART01G01000, OBART04G16790, OBART07G13830, OBART01G29420, OBART10G19640, OBART01G02510, OBART04G24090, OBART01G44430, OBART06G04720, OBART09G09310, OBART03G33010, OBART01G04860, OBART12G02810, OBART02G37280, OBART08G07760, OBART07G23180, OBART08G21500,
OBART08G13360, OBART07G11010, OBART12G04090, OBART03G13370, OBART10G10060, OBART02G27390, OBART08G06570, OBART10G19510, OBART06G25600, OBART06G09230, OBART07G03320, OBART04G07820, OBART02G21160, OBART05G16830, OBART11G13480, OBART03G20130, OBART05G16200, OBART03G05900, OBART02G11600, OBART08G22560, OBART10G05880, OBART01G08380, OBART10G02050, OBART06G05340, EPlOBAG00000001529,
OBART09G05780, OBART07G23610, OBART06G01560, OBART01G00580, OBART02G37400, OBART12G14810, OBART04G24100, OBART02G14930, OBART09G20270, OBART01G21550, OBART06G21020, OBART07G00840, OBART04G11390, OBART07G00510, OBART07G23450, OBART01G25600, OBART01G04470, OBART07G00500, OBART06G26040, OBART01G21540, OBART08G13350, OBART02G27660, OBART06G05370, OBART06G07810, OBART10G08700,
OBART08G01810, OBART08G14040, OBART11G02620

Regulon: OBART03G35620 targets
